Organism: Candidatus Burkholderia verschuerenii. Proteins placed by automatic annotation (unreviewed entries).

Sub-pathway: heme O from protoheme
Step 1 of 1: heme o synthase (EC 2.5.1.141). Genes: ctaB (BVER_00946c, A0A0L0MDR2)
  heme b + (2E,6E)-farnesyl diphosphate + H2O = Fe(II)-heme o + diphosphate [RHEA:28070]

Pathway: heme O biosynthesis (porphyrin-containing compound metabolism) in Candidatus Burkholderia verschuerenii.
